Gut microbiome atlas model msp_1145: Propanoate metabolism
Organism: unclassified Lachnospiraceae (metagenomic species pangenome msp_1145)
7 reactions.
The model file names no subsystems; reactions are grouped by the subsystem or pathway that their identifiers have in BiGG, VMH, KEGG or MetaCyc, so a group may be only a fragment of its pathway.

- CoA + Propionyladenylate → AMP + Propionyl-CoA in the cytosol. Propinol adenylate:CoA ligase (AMP-forming) (EC 6.2.1.1, 6.2.1.17), no gene assigned.
- Phosphate + H+ + Propionyl-CoA ⇌ CoA + Propionyl phosphate in the cytosol. acetyl-CoA:phosphate acetyltransferase (EC 2.3.1.8), no gene assigned.
- Propionate + Lactoyl-CoA ⇌ Propionyl-CoA + L-Lactate in the cytosol. Acetyl-CoA:propanoate CoA-transferase (EC 2.8.3.1), no gene assigned.
- NADH + H+ + 2-Oxobutyrate → NAD + 2-Hydroxybutyrate in the cytosol. 2-Hydroxybutyrate:NAD+ oxidoreductase (EC 1.1.1.27), no gene assigned.
- Glycerone-phosphate → Phosphate + H+ + 2-Oxopropanal in the cytosol. Glycerone-phosphate phospho-lyase (EC 4.2.3.3), no gene assigned.
- PPi + Propionyladenylate → ATP + H+ + Propionate in the cytosol. Propanoate:CoA ligase (AMP-forming) (EC 6.2.1.1, 6.2.1.17), no gene assigned.
- CoA + 2-Oxobutyrate → Formate + Propionyl-CoA in the cytosol. Acetyl-CoA:formate C-acetyltransferase (EC 2.3.1.54), no gene assigned.